UMP biosynthesis via salvage pathway in Chryseobacterium lacus

Class: Pyrimidine metabolism. Proteins placed by automatic annotation (unreviewed entries).

Sub-pathway: UMP from uridine
Step 1 of 1: uridine/cytidine kinase (EC 2.7.1.48). Genes: DQ356_09470 (A0A368MWL1)
  uridine + ATP = UMP + ADP + H(+) [RHEA:16825]
  cytidine + ATP = CMP + ADP + H(+) [RHEA:24674]
